# Cell wall organisation > callose > regulatory beta-1,3 glucanase (pdBG)

Organism: Lotus japonicus
Source: MapMan bin assignment (MapMan store resource 543)

Genes assigned to this bin (8):
- lotjagi1g1v0094500
- lotjagi2g1v0066700
- lotjagi4g1v0013500
- lotjagi4g1v0375400
- lotjagi4g1v0455300
- lotjagi6g1v0035800
- lotjagi6g1v0056200
- lotjagi6g1v0294000

Identifier: 21.7.2
Parent bin: Cell wall organisation > callose
